A KEGG organism pathway
Organism: Jeotgalibacillus malaysiensis (Prokaryotes > Bacteria > Bacilli > Jeotgalibacillus)
Derived from the reference map by orthology, which does not show that the pathway is active here.

Reaction sequence 1
Step 1: Propanoyl-CoA => (S)-Methylmalonyl-CoA. ATP + Propanoyl-CoA + HCO3- <=> ADP + Orthophosphate + (S)-Methylmalonyl-CoA (R01859, EC 6.4.1.3). Catalysed by propionyl-CoA carboxylase beta subunit: JMA_20660.
Step 2: (S)-Methylmalonyl-CoA <=> (R)-Methylmalonyl-CoA. (R)-Methylmalonyl-CoA <=> (S)-Methylmalonyl-CoA (R02765, EC 5.1.99.1). Catalysed by methylmalonyl-CoA/ethylmalonyl-CoA epimerase: JMA_20670.
Step 3: (R)-Methylmalonyl-CoA <=> Succinyl-CoA (R00833, EC 5.4.99.2). Catalysed by methylmalonyl-CoA mutase: JMA_20740, JMA_20750.

Further reactions
- Propanoyl-CoA <=> Propenoyl-CoA. Electron-transferring flavoprotein + Propanoyl-CoA <=> Reduced electron-transferring flavoprotein + Propenoyl-CoA (R04432, EC 1.3.8.1). Catalysed by butyryl-CoA dehydrogenase: JMA_30560.
- Oxaloacetate + Propanoyl-CoA <=> 2-Methylcitrate. 2-Methylcitrate + CoA <=> Propanoyl-CoA + Oxaloacetate + H2O (R00931, EC 2.3.3.5). Catalysed by 2-methylcitrate synthase: JMA_24240.
- (Z)-But-2-ene-1,2,3-tricarboxylate <=> (2S,3R)-3-Hydroxybutane-1,2,3-tricarboxylate. (2S,3R)-3-Hydroxybutane-1,2,3-tricarboxylate <=> (Z)-But-2-ene-1,2,3-tricarboxylate + H2O (R04425, EC 4.2.1.99). Catalysed by aconitate hydratase A / 2-methylisocitrate dehydratase: JMA_18040.
- (2S,3R)-3-Hydroxybutane-1,2,3-tricarboxylate <=> Succinate. (2S,3R)-3-Hydroxybutane-1,2,3-tricarboxylate <=> Pyruvate + Succinate (R00409, EC 4.1.3.30). Catalysed by isocitrate/methylisocitrate lyase: JMA_33590.
- Propanoyl-CoA <=> Propionyladenylate. Propionyladenylate + CoA <=> AMP + Propanoyl-CoA (R00926, EC 6.2.1.1). Catalysed by acetyl-CoA synthetase: JMA_05710, JMA_24850.
- Propionyladenylate <=> Propanoate. ATP + Propanoate <=> Diphosphate + Propionyladenylate (R01354, EC 6.2.1.1). Catalysed by acetyl-CoA synthetase: JMA_05710, JMA_24850.
- Propanoyl phosphate <=> Propanoyl-CoA. Propanoyl-CoA + Orthophosphate <=> Propanoyl phosphate + CoA (R00921, EC 2.3.1.8). Catalysed by phosphate acetyltransferase: JMA_31050.
- Thiamin diphosphate + 2-Oxobutanoate => 2-(alpha-Hydroxypropyl)thiamine diphosphate. 2-Oxobutanoate + Thiamin diphosphate <=> 2-(alpha-Hydroxypropyl)thiamine diphosphate + CO2 (R10996, EC 1.2.4.4). Catalysed by 2-oxoisovalerate dehydrogenase E1 component subunit alpha: JMA_20780; 2-oxoisovalerate dehydrogenase E1 component subunit beta: JMA_20770.
- 2-(alpha-Hydroxypropyl)thiamine diphosphate + Enzyme N6-(lipoyl)lysine <=> Enzyme N6-(S-propyldihydrolipoyl)lysine + Thiamin diphosphate (R10997, EC 1.2.4.4). Catalysed by 2-oxoisovalerate dehydrogenase E1 component subunit alpha: JMA_20780; 2-oxoisovalerate dehydrogenase E1 component subunit beta: JMA_20770.
- Enzyme N6-(S-propyldihydrolipoyl)lysine => Enzyme N6-(dihydrolipoyl)lysine + Propanoyl-CoA. Propanoyl-CoA + Enzyme N6-(dihydrolipoyl)lysine <=> CoA + Enzyme N6-(S-propyldihydrolipoyl)lysine (R10998, EC 2.3.1.168). Catalysed by 2-oxoisovalerate dehydrogenase E2 component (dihydrolipoyl transacylase): JMA_20760.
- Enzyme N6-(dihydrolipoyl)lysine => Enzyme N6-(lipoyl)lysine. Enzyme N6-(dihydrolipoyl)lysine + NAD+ <=> Enzyme N6-(lipoyl)lysine + NADH + H+ (R07618, EC 1.8.1.4). Catalysed by dihydrolipoyl dehydrogenase: JMA_09050, JMA_15240, JMA_20790.
- Propanoate <=> Propanoyl phosphate. ATP + Propanoate <=> ADP + Propanoyl phosphate (R01353, EC 2.7.2.1). Catalysed by acetate kinase: JMA_24470.
- Propenoyl-CoA => Propanoyl-CoA. Propanoyl-CoA + NADP+ <=> Propenoyl-CoA + NADPH + H+ (R00919, EC 1.3.1.-). Catalysed by acrylyl-CoA reductase (NADPH): JMA_32850.
- Acetyl-CoA => Malonyl-CoA. ATP + Acetyl-CoA + HCO3- <=> ADP + Orthophosphate + Malonyl-CoA (R00742, EC 6.4.1.2). Catalysed by acetyl-CoA carboxylase, biotin carboxylase subunit: JMA_15820, JMA_21020; acetyl-CoA carboxylase carboxyl transferase subunit alpha: JMA_24300; acetyl-CoA carboxylase carboxyl transferase subunit beta: JMA_24310; acetyl-CoA carboxylase biotin carboxyl carrier protein: JMA_15830, JMA_21030.
- Succinate <=> Succinyl-CoA. ATP + Succinate + CoA <=> ADP + Orthophosphate + Succinyl-CoA (R00405, EC 6.2.1.5). Catalysed by succinyl-CoA synthetase alpha subunit: JMA_16670; succinyl-CoA synthetase beta subunit: JMA_16660.
- 2-Hydroxybutanoic acid <=> 2-Oxobutanoate. 2-Hydroxybutanoic acid + NAD+ <=> 2-Oxobutanoate + NADH + H+ (R01000, EC 1.1.1.27). Catalysed by L-lactate dehydrogenase: JMA_33470.
- Glycerone phosphate => Methylglyoxal. Glycerone phosphate <=> Methylglyoxal + Orthophosphate (R01016, EC 4.2.3.3). Catalysed by methylglyoxal synthase: JMA_19670.

Name of this pathway: Propanoate metabolism - Jeotgalibacillus malaysiensis
KEGG pathway jeo00640
Class: Metabolism > Carbohydrate metabolism
